Phospholipid metabolism in Martinezella leucaenae

Class: Lipid metabolism. Proteins placed by automatic annotation (unreviewed entries).

Member: acyl phosphate:glycerol-3-phosphate acyltransferase (EC 2.3.1.275). Genes: plsY (GGE60_002746, A0A7W6ZUU8), plsY (GGE60_004696, A0A7W7EMJ2)
  an acyl phosphate + sn-glycerol 3-phosphate = a 1-acyl-sn-glycero-3-phosphate + phosphate [RHEA:34075]
Member: phosphate acyltransferase (EC 2.3.1.274). Genes: plsX (GGE60_004274, A0A7W7ENC0)
  a fatty acyl-[ACP] + phosphate = an acyl phosphate + holo-[ACP] [RHEA:42292]
